S-adenosyl-L-methionine biosynthesis in Spizaetus tyrannus

Class: Amino-acid biosynthesis. Proteins placed by automatic annotation (unreviewed entries).

Sub-pathway: S-adenosyl-L-methionine from L-methionine
Step 1 of 1: methionine adenosyltransferase (EC 2.5.1.6). Genes: Mat1a (SPITYR_R00684, A0A7L0BL38), Mat2a_0 (SPITYR_R02214, A0A7L0BSW1), Mat2a_1 (SPITYR_R14851, A0A7L0CNG7)
  L-methionine + ATP + H2O = S-adenosyl-L-methionine + phosphate + diphosphate [RHEA:21080]

Not placed at a step:
Other members. Genes: Mat2b (SPITYR_R14899, A0A7L0BXP6)
